Organism: Tistrella mobilis KA081020-065, genome GCF_000264455.2 (Alphaproteobacteria); 34 of 67 orthologous groups of one pathway present.

- DusA, tRNA-dihydrouridine synthase (COG0042; EC 1.3.1.91): TMO_RS08575 (WP_014745223.1, 332 aa), TMO_RS10270 (WP_014745556.1, 330 aa)
  (1) 5,6-dihydrouridine(20) in tRNA + NADP(+) = uridine(20) in tRNA + NADPH + H(+). (2) 5,6-dihydrouridine(20) in tRNA + NAD(+) = uridine(20) in tRNA + NADH + H(+)
- MiaA, tRNA A37 N6-isopentenylltransferase MiaA (COG0324; EC 2.5.1.75): TMO_RS28830 (WP_014748607.1, 322 aa)
  adenosine(37) in tRNA + dimethylallyl diphosphate = N(6)-dimethylallyladenosine(37) in tRNA + diphosphate
- MiaB, tRNA A37 methylthiotransferase MiaB (COG0621; EC 2.8.4.3): TMO_RS00865 (WP_014743686.1, 472 aa), TMO_RS17785 (WP_014747046.1, 467 aa)
  N(6)-dimethylallyladenosine(37) in tRNA + (sulfur carrier)-SH + AH2 + 2 S-adenosyl-L-methionine = 2-methylsulfanyl-N(6)-dimethylallyladenosine(37) in tRNA + (sulfur carrier)-H + 5'-deoxyadenosine + L-methionine + A + S-adenosyl-L-homocysteine + 2 H(+)
- TsaB, tRNA A37 threonylcarbamoyladenosine modification protein TsaB (COG1214): TMO_RS17750 (WP_014747040.1, 243 aa)
- TsaC, tRNA A37 threonylcarbamoyladenosine synthetase subunit TsaC/SUA5/YrdC (COG0009; EC 2.7.7.87): TMO_RS00070 (WP_014743533.1, 230 aa), TMO_RS05215 (WP_014744553.1, 240 aa), TMO_RS11775 (WP_014745856.1, 347 aa)
  L-threonine + hydrogencarbonate + ATP = L-threonylcarbamoyladenylate + diphosphate + H2O
- TsaD, tRNA A37 threonylcarbamoyltransferase TsaD (COG0533; EC 2.3.1.234): TMO_RS00445 (WP_014743605.1, 385 aa)
  L-threonylcarbamoyladenylate + adenosine(37) in tRNA = N(6)-L-threonylcarbamoyladenosine(37) in tRNA + AMP + H(+)
- TsaE, tRNA A37 threonylcarbamoyladenosine biosynthesis protein TsaE (COG0802): TMO_RS16370 (WP_014746761.1, 190 aa)
- TrmB, tRNA G46 N7-methylase TrmB (COG0220; EC 2.1.1.33): TMO_RS17820 (WP_014747053.1, 247 aa)
  guanosine(46) in tRNA + S-adenosyl-L-methionine = N(7)-methylguanosine(46) in tRNA + S-adenosyl-L-homocysteine
- TrmD, tRNA G37 N-methylase TrmD (COG0336; EC 2.1.1.228): TMO_RS16390 (WP_014746765.1, 255 aa)
  guanosine(37) in tRNA + S-adenosyl-L-methionine = N(1)-methylguanosine(37) in tRNA + S-adenosyl-L-homocysteine + H(+)
- MnmA, tRNA U34 2-thiouridine synthase MnmA/TrmU, contains the PP-loop ATPase domain (COG0482; EC 2.8.1.13): TMO_RS26730 (WP_014748185.1, 384 aa)
  S-sulfanyl-L-cysteinyl-[protein] + uridine(34) in tRNA + AH2 + ATP = 2-thiouridine(34) in tRNA + L-cysteinyl-[protein] + A + AMP + diphosphate + H(+)
- MnmE, tRNA U34 5-carboxymethylaminomethyl modifying GTPase MnmE/TrmE (COG0486): TMO_RS17200 (WP_014746930.1, 461 aa)
- MnmG, tRNA U34 5-carboxymethylaminomethyl modifying enzyme MnmG/GidA (COG0445): TMO_RS17205 (WP_014746931.1, 649 aa)
- PcnB, tRNA nucleotidyltransferase/poly(A) polymerase (COG0617; EC 2.7.7.72): TMO_RS24595 (WP_014747759.1, 449 aa)
  a tRNA precursor + 2 CTP + ATP = a tRNA with a 3' CCA end + 3 diphosphate
- QueA, S-adenosylmethionine:tRNA-ribosyltransferase-isomerase (queuine synthetase) (COG0809; EC 2.4.99.17): TMO_RS07900 (WP_014745089.1, 353 aa)
  7-aminomethyl-7-carbaguanosine(34) in tRNA + S-adenosyl-L-methionine = epoxyqueuosine(34) in tRNA + adenine + L-methionine + 2 H(+)
- QueC, 7-cyano-7-deazaguanine synthase (queuosine biosynthesis) (COG0603; EC 6.3.4.20): TMO_RS28610 (WP_014748562.1, 247 aa), TMO_RS30175 (WP_081598742.1, 206 aa)
  7-carboxy-7-carbaguanine + NH4(+) + 2 ATP = 7-cyano-7-carbaguanine + 2 AMP + 2 diphosphate + 2 H(+)
- QueD, 6-pyruvoyl-tetrahydropterin synthase (COG0720; EC 4.1.2.50): TMO_RS17315 (WP_014746952.1, 139 aa), TMO_RS28605 (WP_014748561.1, 128 aa)
  7,8-dihydroneopterin 3'-triphosphate + H2O = 6-carboxy-5,6,7,8-tetrahydropterin + triphosphate + acetaldehyde + 2 H(+)
- QueE, 7-carboxy-7-deazaguanine synthase NrdG/QueE (COG0602; EC:4.3.99.3): TMO_RS28600 (WP_041608277.1, 210 aa)
  6-carboxy-5,6,7,8-tetrahydropterin + H(+) = 7-carboxy-7-carbaguanine + NH4(+)
- QueFC, NADPH-dependent 7-cyano-7-deazaguanine reductase QueF, C-terminal domain (COG0780; EC 1.7.1.13): TMO_RS15605 (WP_014746612.1, 157 aa)
  7-aminomethyl-7-carbaguanine + 2 NADP(+) = 7-cyano-7-carbaguanine + 2 NADPH + 3 H(+)
- QueG, Epoxyqueuosine reductase QueG (queuosine biosynthesis) (COG1600; EC 1.17.99.6): TMO_RS00975 (WP_014743708.1, 404 aa)
  epoxyqueuosine(34) in tRNA + AH2 = queuosine(34) in tRNA + A + H2O
- SpoU, tRNA G18 (ribose-2'-O)-methylase SpoU (COG0566; EC 2.1.1.34): TMO_RS05585 (WP_014744627.1, 275 aa), TMO_RS08205 (WP_014745150.1, 199 aa), TMO_RS13350 (WP_014746163.1, 284 aa), TMO_RS28615 (WP_187297903.1, 167 aa)
  guanosine(18) in tRNA + S-adenosyl-L-methionine = 2'-O-methylguanosine(18) in tRNA + S-adenosyl-L-homocysteine + H(+)
- TadA, tRNA(Arg) A34 adenosine deaminase TadA (COG0590; EC 3.5.4.33): TMO_RS14500 (WP_228382233.1, 156 aa)
  adenosine(34) in tRNA + H2O + H(+) = inosine(34) in tRNA + NH4(+)
- Tgt, Queuine/archaeosine tRNA-ribosyltransferase (COG0343; EC 2.4.2.29): TMO_RS07905 (WP_041605703.1, 367 aa)
  7-aminomethyl-7-carbaguanine + guanosine(34) in tRNA = 7-aminomethyl-7-carbaguanosine(34) in tRNA + guanine
- TilS, tRNA(Ile)-lysidine synthase TilS/MesJ or tRNA-C32 2-thiocytidine synthase TtcA (COG0037; EC 6.3.4.19;EC 2.8.1.-): TMO_RS04580 (WP_145978063.1, 504 aa)
  cytidine(34) in tRNA(Ile2) + L-lysine + ATP = lysidine(34) in tRNA(Ile2) + AMP + diphosphate + H(+)
- Trm4, tRNA-C34 or C48 C5-methylase Trm4/Trm9 (COG0144; EC:2.1.1.229;EC 2.1.1.-): TMO_RS00530 (WP_014743620.1, 541 aa), TMO_RS07245 (WP_014744957.1, 450 aa)
  5-(carboxymethyl)uridine(34) in tRNA + S-adenosyl-L-methionine = 5-(2-methoxy-2-oxoethyl)uridine(34) in tRNA + S-adenosyl-L-homocysteine
- Trm7, tRNA-C32/G34 (ribose-2'-O)-methylase Trm7 (COG0293; EC 2.1.1.205): TMO_RS07235 (WP_228382299.1, 235 aa)
  cytidine(32)/guanosine(34) in tRNA + 2 S-adenosyl-L-methionine = 2'-O-methylcytidine(32)/2'-O-methylguanosine(34) in tRNA + 2 S-adenosyl-L-homocysteine + 2 H(+)
- TrmA, tRNA/tmRNA/rRNA uracil-C5-methylase, TrmA/RlmC/RlmD family (COG2265; EC 2.1.1.35;EC 2.1.1.189;EC 2.1.1.190): TMO_RS29080 (WP_014744456.1, 535 aa)
  uridine(54) in tRNA + S-adenosyl-L-methionine = 5-methyluridine(54) in tRNA + S-adenosyl-L-homocysteine + H(+); uridine(747) in 23S rRNA + S-adenosyl-L-methionine = 5-methyluridine(747) in 23S rRNA + S-adenosyl-L-homocysteine + H(+); uridine(1939) in 23S rRNA + S-adenosyl-L-methionine = 5-methyluridine(1939) in 23S rRNA + S-adenosyl-L-homocysteine + H(+)
- TrmFO, Folate-dependent tRNA-U54 methylase TrmFO/GidA (COG1206; EC 2.1.1.74): TMO_RS07815 (WP_014745071.1, 455 aa)
  (1) uridine(54) in tRNA + (6R)-5,10-methylene-5,6,7,8-tetrahydrofolate + NADH + H(+) = 5-methyluridine(54) in tRNA + (6S)-5,6,7,8-tetrahydrofolate + NAD(+). (2) uridine(54) in tRNA + (6R)-5,10-methylene-5,6,7,8-tetrahydrofolate + NADPH + H(+) = 5-methyluridine(54) in tRNA + (6S)-5,6,7,8-tetrahydrofolate + NADP(+)
- CmoM, tRNA-U34 5-carboxymethoxyuridine methylase CmoM (COG2227; EC:2.1.1.-): TMO_RS01900 (WP_041604786.1, 250 aa), TMO_RS05305 (WP_014744571.1, 298 aa), TMO_RS19460 (WP_014747397.1, 237 aa), TMO_RS26185 (WP_014748082.1, 323 aa), TMO_RS31725 (WP_014747081.1, 1166 aa)
- TrmL, tRNA(Leu) C34 or U34 (ribose-2'-O)-methylase TrmL, contains SPOUT domain (COG0219; EC 2.1.1.207): TMO_RS24575 (WP_014747754.1, 171 aa)
  (1) cytidine(34) in tRNA + S-adenosyl-L-methionine = 2'-O-methylcytidine(34) in tRNA + S-adenosyl-L-homocysteine + H(+). (2) 5-carboxymethylaminomethyluridine(34) in tRNA(Leu) + S-adenosyl-L-methionine = 5-carboxymethylaminomethyl-2'-O-methyluridine(34) in tRNA(Leu) + S-adenosyl-L-homocysteine + H(+)
- TrmN6, tRNA1(Val) A37 N6-methylase TrmN6 (COG4123; EC 2.1.1.223): TMO_RS27790 (WP_145978482.1, 270 aa)
  adenosine(37) in tRNA1(Val) + S-adenosyl-L-methionine = N(6)-methyladenosine(37) in tRNA1(Val) + S-adenosyl-L-homocysteine + H(+)
- TrmO, tRNA (Thr-GGU) A37 N6-methylase (COG1720; EC 2.1.1.-): TMO_RS25265 (WP_014747893.1, 166 aa)
- TrmR, tRNA 5-hydroxyU34 O-methylase TrmR/YrrM (COG4122; EC 2.1.1.-): TMO_RS13720 (WP_014746236.1, 229 aa), TMO_RS17265 (WP_014746943.1, 288 aa), TMO_RS19210 (WP_014747346.1, 223 aa)
- TruA, tRNA-U38,U39,U40 pseudouridine synthase TruA (COG0101; EC 5.4.99.12): TMO_RS13610 (WP_081598918.1, 271 aa)
  uridine(38/39/40) in tRNA = pseudouridine(38/39/40) in tRNA
- TruB, tRNA-U55 pseudouridine synthase TruB (COG0130; EC 5.4.99.25): TMO_RS17850 (WP_014747059.1, 305 aa)
  uridine(55) in tRNA = pseudouridine(55) in tRNA
Not found in this genome: MiaE (COG4445), TcdA (COG1179), Bud32 (COG3642), Pcc1 (COG2892), Trm11 (COG1041), MnmC (COG4121), CCA1 (COG1746), Cgi121 (COG1617), Gcd14 (COG2519), Pus10 (COG1258), SEN2 (COG1676), SelU (COG2603), Tan1 (COG1818), RluF (COG1187), Thg1 (COG4021), TiaS (COG1571), TmcA (COG1444), TmcAL (COG1323), Trl1 (COG5324), Trm5 (COG2520), TrmJ (COG0565), Dcm (COG0270), CmoB (COG0500), TapT (COG1187), TrmK (COG2384), TrmY (COG1901), Trm1 (COG1867), Trm10 (COG2419), Trm14 (COG0116), TruD (COG0585), Tyw1 (COG0731), Tyw3 (COG1590),  (COG2117)

Pathway or system: tRNA modification.
